AGORA2 Paenibacillus tuaregi DSM 102801: Biotin metabolism
Organism: Paenibacillus tuaregi DSM 102801
3 reactions and 3 genes.
Reactions are grouped by the subsystem they have in other AGORA2 strains.

reaction | equation | compartment | EC | gene rule | PMID
BACCLi: biotin-[acetyl-CoA-carboxylase] ligase, irreversible | Biotinyl-5-AMP + Diphosphate => ATP + Biotin + H+ | cytoplasm | 6.2.1.11, 6.3.4.9, 6.3.4.10, 6.3.4.11, 6.3.4.15 | BN6628_RS10600 | -
BTNPL: Holocarboxylase Synthestase (Biotin Protein Ligase) | Apocarboxylase (Lys residue) + Biotinyl-5-AMP => AMP + Holocarboxylase (biotin covalent bound to Lys residue of apoC) + H+ | cytoplasm | - | BN6628_RS10600 | -
BTNCLi: biotin-carboxyl-carrier-protein:carbon-dioxide ligase (ADP-forming) | Holocarboxylase (biotin covalent bound to Lys residue of apoC) + ATP + Bicarbonate => ADP + Carboxybiotin-carboxyl-carrier protein + H+ + phosphate | cytoplasm | - | BN6628_RS10600 and BN6628_RS09885 and BN6628_RS09890 | -